5-deoxystrigol biosynthesis

Organism: Rosa chinensis
Source: RchinensisCyc enzyme list, placed on PMN pathways by enzyme name (computationally predicted pathway/genome database)

Steps:
1. β-carotene <=> 9-cis-β-carotene (EC 5.2.1.14; RXN-13641)
   enzyme: beta-carotene isomerase, encoded by RcHm_v2.0_Chr6g0289711, RcHm_v2.0_Chr7g0187341, RcHm_v2.0_Chr3g0487411
2. 9-cis-β-carotene + dioxygen => 9-cis-10'-apo-β-carotenal + β-ionone (EC 1.13.11.68; RXN-13642)
   enzyme: 9-cis-beta-carotene 9',10'-cleavage dioxygenase, encoded by RcHm_v2.0_Chr1g0348141, RcHm_v2.0_Chr1g0348171, RcHm_v2.0_Chr1g0348201, RcHm_v2.0_Chr1g0342921, RcHm_v2.0_Chr1g0342931
3. 9-cis-10'-apo-β-carotenal + 2 dioxygen => carlactone + (2E,4E,6E)-7-hydroxy-4-methylhepta-2,4,6-trienal (EC 1.13.11.69; RXN-13643)
   no enzyme is linked to this step in the database
4. carlactone + dioxygen + an oxidized electron carrier => carlactone carboxylate + a reduced two electron carrier + H+ (RXN-13644)
   no enzyme is linked to this step in the database
5. carlactone carboxylate + an oxidized electron carrier + H+ => (+)-5-deoxystrigol + a reduced two electron carrier (RXN-13645)
   no enzyme is linked to this step in the database

Genes (8): RcHm_v2.0_Chr6g0289711, RcHm_v2.0_Chr7g0187341, RcHm_v2.0_Chr3g0487411, RcHm_v2.0_Chr1g0348141, RcHm_v2.0_Chr1g0348171, RcHm_v2.0_Chr1g0348201, RcHm_v2.0_Chr1g0342921, RcHm_v2.0_Chr1g0342931

Identifier: PWY-7101
Pathway class: Plant Hormone Biosynthesis
Linked pathways: β-carotene -> β-carotene biosynthesis
Evidence in the reference record: computational

Summary (from the reference record of this pathway):
General Background Strigolactones are plant hormones that stimulate the branching and growth of symbiotic arbuscular mycorrhizal fungi, but inhibit plant shoot branching. They promote the probability of establishment of a symbiotic association between the plant and the fungi. The first strigolactone ((+)-strigol) was described from Gossypium hirsutum (cotton) infected by the root parasitic weeds Striga (witchweed) (hence the name). It has been shown that the seeds of the parasites germinated only if they were exposed to stimulant molecules present in the root exudate of the host. Although the nature of strigol was not understood at the time, it was observed that it was active at hormonal levels [PMID 17780042]. Discovery of additional strigolactones from other plants followed, such as sorgolactone from Sorghum bicolor, alectrol from Vigna unguiculata and (+)-orobanchol from Trifolium pratense (red clover). The real purpose of strigolactones, which was understood 40 years after the discovery of strigol, is to promote the formation of symbiotic associations known as arbuscular mycorrhiza, which consist of close interaction between the plants roots and Glomeromycota fungi [PMID 15944706, 16574693]. Arbuscular mycorrhiza, which are found in more than 80% of higher plant species, are one of the most ancient symbioses of land plants. The fungi acquire and deliver nutrients to the plants, which in return provide the fungi with carbohydrates produced by photosynthesis [PMID 15944687]. The lactones induce extensive hyphal branching in germinating spores of the fungi, which increases the chance of contact with the root and subsequently infecting it. The branching phenomenon has been known for more than 30 years before the identity of the chemical signal that promotes it has been traced to strigolactone. Since strigolactones are very labile and active at concentrations as low as picomolar, they are active only in close proximity to potential host roots, ensuring successful interaction between the fungi and the roots. About This Pathway Although the involvement of several dioxygenases in the pathway has been found earlier, full understanding of the earlier steps of the pathway leading to strigolactones biosynthesis was obtained only in 2012 [PMID 22422982]. The first committed step is catalyzed by a β-carotene isomerase, which converts the all-trans version of β-carotene to 9-cis-β-carotene. A dioxygenase, encoded by the CCD7 gene, cleaves this molecule between the 10' and 9' positions, producing 9-cis-10'-apo-β-carotenal (and releasing β-ionone). The key enzyme of the pathway, encoded by the CCD8 gene, catalyzes a complex reaction that involves the incorporation of two oxygen molecules and complete rearrangement, resulting in carlactone, a precursor of strigolactones that already contains some of the important structural features [PMID 22422982]. While the later steps of the pathway are not known yet, it has been proposed that only two additional steps may be necessary to obtain the synthesis of (+)-5-deoxystrigol [PMID 22422982].
